NAD(+) biosynthesis in Salipiger profundus

Class: Cofactor biosynthesis. Proteins placed by automatic annotation (unreviewed entries).

Sub-pathway: iminoaspartate from L-aspartate (oxidase route)
Step 1 of 1: L-aspartate oxidase (EC 1.4.3.16). Genes: Ga0080559_TMP3755 (A0A1U7D8R0)
  L-aspartate + O2 = iminosuccinate + H2O2 [RHEA:25876]

Sub-pathway: nicotinate D-ribonucleotide from nicotinate
Step 1 of 1: nicotinate phosphoribosyltransferase (EC 6.3.4.21). Genes: pncB (Ga0080559_TMP1721, A0A1U7D2X2)
  5-phospho-alpha-D-ribose 1-diphosphate + nicotinate + ATP + H2O = nicotinate beta-D-ribonucleotide + ADP + phosphate + diphosphate [RHEA:36163]

Sub-pathway: quinolinate from L-kynurenine
Step 2 of 3: kynureninase (EC 3.7.1.3). Genes: kynU (Ga0080559_TMP634, A0A1U7D010)
  L-kynurenine + H2O = anthranilate + L-alanine + H(+) [RHEA:16813]
  3-hydroxy-L-kynurenine + H2O = 3-hydroxyanthranilate + L-alanine + H(+) [RHEA:25143]

Sub-pathway: quinolinate from iminoaspartate
Step 1 of 1: quinolinate synthase (EC 2.5.1.72). Genes: nadA (Ga0080559_TMP3756, A0A1U7D8W9)
  iminosuccinate + dihydroxyacetone phosphate = quinolinate + phosphate + 2 H2O + H(+) [RHEA:25888]

Sub-pathway: nicotinate D-ribonucleotide from quinolinate
Step 1 of 1: nicotinate-nucleotide diphosphorylase (carboxylating) (EC 2.4.2.19). Genes: Ga0080559_TMP3754 (A0A1U7D907)
  nicotinate beta-D-ribonucleotide + CO2 + diphosphate = quinolinate + 5-phospho-alpha-D-ribose 1-diphosphate + 2 H(+) [RHEA:12733]

Sub-pathway: deamido-NAD(+) from nicotinate D-ribonucleotide
Step 1 of 1: nicotinate-nucleotide adenylyltransferase (EC 2.7.7.18). Genes: nadD (Ga0080559_TMP1429, A0A1U7D2B5)
  nicotinate beta-D-ribonucleotide + ATP + H(+) = deamido-NAD(+) + diphosphate [RHEA:22860]

Sub-pathway: NAD(+) from deamido-NAD(+) (L-Gln route)
Step 1 of 1: NAD(+) synthase (glutamine-hydrolyzing) (EC 6.3.5.1). Genes: nadE (Ga0080559_TMP1815, A0A1U7D384)
  deamido-NAD(+) + L-glutamine + ATP + H2O = L-glutamate + AMP + diphosphate + NAD(+) + H(+) [RHEA:24384]

Not placed at a step:
Other members. Genes: Ga0080559_TMP5096 (A0A1U7DE87)
